Threonine biosynthesis in Anseongella ginsenosidimutans Gsoil 524

Genome GCF_008033235.1 (Bacteroidota); 3 of 3 orthologous groups present.

- ThrB, Homoserine kinase (COG0083; EC 2.7.1.39): FRZ59_RS07895 (WP_132129380.1, 311 aa)
  L-homoserine + ATP = O-phospho-L-homoserine + ADP + H(+)
- SrkA, Homoserine kinase (COG2334; EC 2.7.1.39): FRZ59_RS14395 (WP_132128516.1, 360 aa)
  L-homoserine + ATP = O-phospho-L-homoserine + ADP + H(+)
- ThrC, Threonine synthase (COG0498; EC 4.2.3.1): FRZ59_RS07900 (WP_132129381.1, 435 aa)
  O-phospho-L-homoserine + H2O = L-threonine + phosphate
